Stress Fractures
Mus musculus, Rat Genome Database disease ontology annotations

Fractures due to the strain caused by repetitive exercise. They are thought to arise from a combination of MUSCLE FATIGUE and bone failure, and occur in situations where BONE REMODELING predominates over repair. The most common sites of stress fractures are the METATARSUS; FIBULA; TIBIA; and FEMORAL NECK.

Identifier: DOID:9003845
Synonyms: Fatigue Fracture; Fatigue Fractures; Insufficiency Fracture; Insufficiency Fractures; March Fracture; March Fractures
Parent terms: is a Bone Fractures
Evidence codes: ISO sequence orthology

Genes annotated directly (2):
- Acp5 (acid phosphatase 5, tartrate resistant): ISO PMID:19821772
- Eng (endoglin): disease progression, ISO PMID:23044046
